Nicotinate and nicotinamide metabolism in Helicobacter acinonychis (strain Sheeba)
Subsystem of Path2Models BMID000000141242, a genome-scale metabolic model of Helicobacter acinonychis (strain Sheeba). It holds 12 reactions and 7 genes.
The model assigns no subsystems; reactions are grouped by the KEGG pathway of their KEGG reaction, so a group may be only a fragment of its pathway. Arrows are two-way because the pipeline did not curate directions.

- Iminoaspartate + glycerone phosphate <=> 2 H2O + quinolinate(2-) + phosphate in the intracellular. glycerone phosphate:iminosuccinate alkyltransferase (cyclizing) (EC 2.5.1.72), encoded by nadA.
- 2 H(+) + 5-phosphoribosyl diphosphate + quinolinate(2-) <=> diphosphate(3-) + CO(2) + nicotinate beta-D-ribonucleotide in the intracellular. Nicotinate-nucleotide:pyrophosphate phosphoribosyltransferase (carboxylating) (EC 2.4.2.19), encoded by nadC.
- nicotinate beta-D-ribonucleotide + H2O <=> beta-D-ribosylnicotinate + phosphate in the intracellular. Nicotinate D-ribonucleotide phosphohydrolase (EC 3.1.3.5), encoded by surE.
- H(+) + nicotinate + alpha-D-ribose 1-phosphate(2-) <=> beta-D-ribosylnicotinate + phosphate in the intracellular. Nicotinate D-ribonucleoside:orthophosphate ribosyltransferase (EC 2.4.2.1), encoded by deoD.
- H(+) + nicotinate beta-D-ribonucleotide + ATP <=> diphosphate(3-) + deamido-NAD(2-) in the intracellular. ATP:nicotinamide-nucleotide adenylyltransferase (EC 2.7.7.1, 2.7.7.18), encoded by nadD.
- H(+) + diphosphate(3-) + AMP + NAD(+) <=> NH4(+) + ATP + deamido-NAD(2-) in the intracellular. deamido-NAD+:ammonia ligase (AMP-forming) (EC 6.3.1.5, 6.3.5.1), encoded by HAC_RS04260.
- H2O + ATP + deamido-NAD(2-) + L-glutamine zwitterion <=> H(+) + diphosphate(3-) + AMP + NAD(+) + L-glutamate in the intracellular. Deamido-NAD+:L-glutamine amido-ligase (AMP-forming) (EC 6.3.1.5, 6.3.5.1), encoded by HAC_RS04260.
- H(+) + ATP + beta-nicotinamide D-ribonucleotide <=> diphosphate(3-) + NAD(+) in the intracellular. ATP:nicotinamide-nucleotide adenylyltransferase (EC 2.7.7.1, 2.7.7.18), encoded by nadD.
- H(+) + NADP(+) + ADP <=> ATP + NAD(+) in the intracellular. ATP:NAD+ 2'-phosphotransferase (EC 2.7.1.23), encoded by HAC_RS07515.
- NADPH + NAD(+) <=> NADH(2-) + NADP(+) in the intracellular. NADPH:NAD+ oxidoreductase (EC 1.6.1.1, 1.6.1.2), encoded by HAC_RS07515.
- H2O + beta-nicotinamide D-ribonucleotide <=> beta-nicotinamide D-riboside + phosphate in the intracellular. Nicotinamide ribonucleotide phosphohydrolase (EC 3.1.3.5), encoded by surE.
- H(+) + nicotinamide + alpha-D-ribose 1-phosphate(2-) <=> beta-nicotinamide D-riboside + phosphate in the intracellular. N-Ribosylnicotinamide:orthophosphate ribosyltransferase (EC 2.4.2.1), encoded by deoD.

Genes: nadA, nadC, surE, deoD, nadD, HAC_RS04260, HAC_RS07515